Carbohydrate metabolism > starch metabolism > degradation > maltose metabolism > cytosolic alpha-glucan phosphorylase
Setaria italica, MapMan bin assignment (PLAZA 5.0)

Identifier: 3.2.3.5.2
Parent bin: Carbohydrate metabolism > starch metabolism > degradation > maltose metabolism

Genes assigned to this bin (1):
- Seita.5G384100
